Pathway: Cobalamin transport and metabolism - Oryzias latipes (Japanese medaka)
KEGG pathway ola04980
Organism: Oryzias latipes (Japanese medaka) (Eukaryotes > Animals > Fishes > other Teleostei)
The steps and any description are KEGG's general ones. This genome's genes are matched to them by orthology.
Class: Organismal Systems > Digestive system

Interactions and regulation (reference wiring, genes placed by orthology):
  Key: -> activation, -| inhibition, => induced expression, =| repressed expression, --- binding, -+- dissociation, ..> indirect effect, -/- lost interaction, ... state change.
  znf143b --- hcfc1a
  znf143b is linked to thap11 (relation type not given)
  hcfc1a => mmachc
  mmab -> Cob(II)alamin (binding/association)
  Cobamide coenzyme -> mmut
  Cobamide coenzyme --- mmaa
  mmaa --- mmut
  tcn2 --- Cyanocobalamin/Methylcobalamin/Cobamide coenzyme
  tcn2 -+- Cyanocobalamin/Methylcobalamin/Cobamide coenzyme
  Hydroxocobalamin/Cyanocobalamin/Methylcobalamin -> mmachc (binding/association)
  Cob(II)alamin --- mmadhca
  Cob(II)alamin -> mmadhca (binding/association)
  mmadhca ... Cob(II)alamin
  [Methionine synthase]-cob(II)alamin -> mtrr (binding/association)

Genes:
  mtr (101155968): methionine synthase isoform X2 [K00548; EC 2.1.1.13]
  mtrr (101167253): methionine synthase reductase [K00597; EC 1.16.1.8]
  mmab (101170348): cob(I)yrinic acid a,c-diamide adenosyltransferase, mitochondrial [K00798; EC 2.5.1.17]
  mmut (101161936): methylmalonyl-CoA mutase, mitochondrial [K01847; EC 5.4.99.2]
  abcd4 (101175286): ATP-binding cassette, subfamily D (ALD), member 4 [K05678; EC 7.6.2.8]
  mmaa (101173367): GTPase [K07588; EC 3.6.5.-]
  prdx2 (101170008): peroxiredoxin 1 [K13279; EC 1.11.1.24]
  prdx1 (101175597): peroxiredoxin 1 [K13279; EC 1.11.1.24]
  lmbrd1 (101156351): LMBR1 domain-containing protein 1 [K14617]
  mmachc (101155593): cyanocobalamin reductase (cyanide-eliminating) / alkylcobalamin dealkylase [K14618; EC 1.16.1.6, 2.5.1.151]
  tcn2 (101163011): transcobalamin-2 [K14619]
  hcfc1a (101157935): host cell factor 1 [K14966]
  znf143b (101160405): zinc finger protein 143/76 [K20828]
  thap11 (101157761): THAP domain-containing protein 11 [K23211]
  mmadhca (101167432): cobalamin trafficking protein CblD [K26006]
